Thymidylate biosynthesis in Halovivax ruber XH-70

Genome GCF_000328525.1 (Euryarchaeota); 3 of 7 orthologous groups present.

- Dcd, dCTP deaminase (COG0717; EC 3.5.4.13): HALRU_RS02615 (WP_015299858.1, 159 aa), HALRU_RS05625 (WP_015300435.1, 199 aa)
  dCTP + H2O + H(+) = dUTP + NH4(+)
- ThyA, Thymidylate synthase (COG0207; EC 2.1.1.45): HALRU_RS07060 (WP_148680463.1, 338 aa)
  dUMP + (6R)-5,10-methylene-5,6,7,8-tetrahydrofolate = 7,8-dihydrofolate + dTMP
- Tmk, Thymidylate kinase (COG0125; EC 2.7.4.9): HALRU_RS04700 (WP_015300253.1, 197 aa)
  dTMP + ATP = dTDP + ADP
Not found in this genome: NrdD (COG1328), Dut (COG0756), Dut2 (COG4508), ThyX (COG1351)
